Mannose type O-glycan biosynthesis - Streptomyces cinnabarinus
KEGG pathway scir00515
Organism: Streptomyces cinnabarinus (Prokaryotes > Bacteria > Actinomycetota > Streptomyces)
The steps and any description are KEGG's general ones. This genome's genes are matched to them by orthology.
Class: Metabolism > Glycan biosynthesis and metabolism

[Reactions]
* Dolichyl phosphate D-mannose + [Protein]-L-serine => (Man)1 (Ser/Thr)1. Dolichyl phosphate D-mannose + [Protein]-L-serine <=> Dolichyl phosphate + G13027 (R07620, EC 2.4.1.109). Catalysed by dolichyl-phosphate-mannose-protein mannosyltransferase: STRCI_003522, STRCI_008530.
